Organism: Vibrio tetraodonis subsp. pristinus. Proteins placed by automatic annotation (unreviewed entries).

Member: 3-deoxy-8-phosphooctulonate synthase (EC 2.5.1.55). Genes: kdsA (GTG28_01320, A0A6L8LQJ5)
  D-arabinose 5-phosphate + phosphoenolpyruvate + H2O = 3-deoxy-alpha-D-manno-2-octulosonate-8-phosphate + phosphate [RHEA:14053]
Member: Kdo2-lipid IVA acyltransferase (EC 2.3.1.241). Genes: lpxL (GTG28_16310, A0A6L8LXD8)
  an alpha-Kdo-(2->4)-alpha-Kdo-(2->6)-lipid IVA + a fatty acyl-[ACP] = an alpha-Kdo-(2->4)-alpha-Kdo-(2->6)-(acyl)-lipid IVA + holo-[ACP] [RHEA:69396]
Member: acyl-Kdo2-lipid IVA acyltransferase (EC 2.3.1.243). Genes: lpxM (GTG28_16315, A0A6L8LYC1)
  an alpha-Kdo-(2->4)-alpha-Kdo-(2->6)-(acyl)-lipid IVA + a fatty acyl-[ACP] = an alpha-Kdo-(2->4)-alpha-Kdo-(2->6)-lipid A + holo-[ACP] [RHEA:69400]

Pathway: lipopolysaccharide biosynthesis (bacterial outer membrane biogenesis) in Vibrio tetraodonis subsp. pristinus.
